Organism: Setaria viridis
Source: MapMan bin assignment (PLAZA 5.0)

Genes assigned to this bin (1):
- LOC117836152 (uncharacterized LOC117836152)

MapMan bin: Protein biosynthesis > mRNA quality control > Exon Junction complex (EJC) > peripheral components > component PININ
Identifier: 17.3.1.2.5
Parent bin: Protein biosynthesis > mRNA quality control > Exon Junction complex (EJC) > peripheral components
